L-histidine biosynthesis in Shimia marina

Class: Amino-acid biosynthesis. Proteins placed by automatic annotation (unreviewed entries).

Sub-pathway: L-histidine from 5-phospho-alpha-D-ribose 1-diphosphate
Step 1 of 9: ATP phosphoribosyltransferase (EC 2.4.2.17). Genes: hisG (SHM7688_00423, A0A0P1F8H6)
  1-(5-phospho-beta-D-ribosyl)-ATP + diphosphate = 5-phospho-alpha-D-ribose 1-diphosphate + ATP [RHEA:18473]
Step 2 of 9: phosphoribosyl-ATP diphosphatase (EC 3.6.1.31). Genes: hisE (SHM7688_02762, A0A0N7LSD4)
  1-(5-phospho-beta-D-ribosyl)-ATP + H2O = 1-(5-phospho-beta-D-ribosyl)-5'-AMP + diphosphate + H(+) [RHEA:22828]
Step 3 of 9: phosphoribosyl-AMP cyclohydrolase (EC 3.5.4.19); phosphoribosyl-ATP diphosphatase (EC 3.6.1.31). Genes: hisI (SHM7688_02552, A0A0N7LSA8)
  1-(5-phospho-beta-D-ribosyl)-5'-AMP + H2O = 1-(5-phospho-beta-D-ribosyl)-5-[(5-phospho-beta-D-ribosylamino)methylideneamino]imidazole-4-carboxamide [RHEA:20049]
  1-(5-phospho-beta-D-ribosyl)-ATP + H2O = 1-(5-phospho-beta-D-ribosyl)-5'-AMP + diphosphate + H(+) [RHEA:22828]
Step 4 of 9: 1-(5-phosphoribosyl)-5-[(5-phosphoribosylamino)methylideneamino]imidazole-4-carboxamide isomerase (EC 5.3.1.16). Genes: hisA_2 (SHM7688_02900, A0A0P1ESP2), hisA_1 (SHM7688_02765, A0A0P1FGU5)
  1-(5-phospho-beta-D-ribosyl)-5-[(5-phospho-beta-D-ribosylamino)methylideneamino]imidazole-4-carboxamide = 5-[(5-phospho-1-deoxy-D-ribulos-1-ylimino)methylamino]-1-(5-phospho-beta-D-ribosyl)imidazole-4-carboxamide [RHEA:15469]
Step 5 of 9: imidazole glycerol-phosphate synthase (EC 4.3.2.10). Genes: hisF (SHM7688_02763, A0A0P1ESF1)
  5-[(5-phospho-1-deoxy-D-ribulos-1-ylimino)methylamino]-1-(5-phospho-beta-D-ribosyl)imidazole-4-carboxamide + L-glutamine = D-erythro-1-(imidazol-4-yl)glycerol 3-phosphate + 5-amino-1-(5-phospho-beta-D-ribosyl)imidazole-4-carboxamide + L-glutamate + H(+) [RHEA:24793]
Step 5 of 9: imidazole glycerol-phosphate synthase (EC 4.3.2.10); glutaminase (EC 3.5.1.2). Genes: hisH1 (SHM7688_02769, A0A0P1ES33)
  5-[(5-phospho-1-deoxy-D-ribulos-1-ylimino)methylamino]-1-(5-phospho-beta-D-ribosyl)imidazole-4-carboxamide + L-glutamine = D-erythro-1-(imidazol-4-yl)glycerol 3-phosphate + 5-amino-1-(5-phospho-beta-D-ribosyl)imidazole-4-carboxamide + L-glutamate + H(+) [RHEA:24793]
  L-glutamine + H2O = L-glutamate + NH4(+) [RHEA:15889]
Step 6 of 9: imidazoleglycerol-phosphate dehydratase (EC 4.2.1.19). Genes: hisB (SHM7688_02771, A0A0P1ETD8)
  D-erythro-1-(imidazol-4-yl)glycerol 3-phosphate = 3-(imidazol-4-yl)-2-oxopropyl phosphate + H2O [RHEA:11040]
Step 7 of 9: histidinol-phosphate transaminase (EC 2.6.1.9). Genes: hisC2_1 (SHM7688_01807, A0A0P1FC40)
  L-histidinol phosphate + 2-oxoglutarate = 3-(imidazol-4-yl)-2-oxopropyl phosphate + L-glutamate [RHEA:23744]
Step 8 of 9: histidinol-phosphatase (EC 3.1.3.15). Genes: hisN (SHM7688_01687, A0A0P1EPI9)
  L-histidinol phosphate + H2O = L-histidinol + phosphate [RHEA:14465]
Step 9 of 9: histidinol dehydrogenase (EC 1.1.1.23). Genes: hisD (SHM7688_00269, A0A0P1EJY4)
  L-histidinol + 2 NAD(+) + H2O = L-histidine + 2 NADH + 3 H(+) [RHEA:20641]
